MapMan bin: Protein translocation > mitochondrion > outer mitochondrion membrane TOM translocation system > component OM64
Species: Allium sativum
Database: MapMan bin assignment (PLAZA 5.0)
Identifier: 23.2.1.7
Parent bin: Protein translocation > mitochondrion > outer mitochondrion membrane TOM translocation system

Genes assigned to this bin (2):
- Asa1G03033
- Asa5G03479
